One subsystem of Gut microbiome atlas model msp_1850, a genome-scale metabolic model of unclassified Ruminococcaceae (metagenomic species pangenome msp_1850): 131 reactions.
The model file names no subsystems; reactions are grouped by the subsystem or pathway that their identifiers have in BiGG, VMH, KEGG or MetaCyc, so a group may be only a fragment of its pathway.

1. t_Cl
   Cl- [boundary] <-> Cl- [cytosol]

2. t_Sulfate
   Sulfate [boundary] <-> Sulfate [cytosol]

3. t_Cu2+
   Cu2+ [boundary] <-> Cu2+ [cytosol]

4. t_Mg
   Mg [boundary] <-> Mg [cytosol]

5. t_Ca2+
   Ca2+ [boundary] <-> Ca2+ [cytosol]

6. t_NH3
   NH3 [boundary] <-> NH3 [cytosol]

7. t_H2O
   H2O [boundary] <-> H2O [cytosol]

8. t_Biomass
   Biomass [boundary] <-> Biomass [cytosol]

9. t_Ethanol
   Ethanol [boundary] <-> Ethanol [cytosol]

10. t_Formate
   Formate [boundary] <-> Formate [cytosol]

11. t_H2
   H2 [boundary] <-> H2 [cytosol]

12. t_Nitrite
   Nitrite [boundary] <-> Nitrite [cytosol]

13. t_Phosphate
   Phosphate [boundary] <-> Phosphate [cytosol]

14. t_Propionate
   Propionate [boundary] <-> Propionate [cytosol]

15. t_O2
   O2 [boundary] <-> O2 [cytosol]

16. t_D-Glucose
   D-Glucose [boundary] <-> D-Glucose [cytosol]

17. t_CO2
   CO2 [boundary] <-> CO2 [cytosol]

18. t_Acetate
   Acetate [boundary] <-> Acetate [cytosol]

19. t_Succinate
   Succinate [boundary] <-> Succinate [cytosol]

20. t_H2S
   H2S [boundary] <-> H2S [cytosol]

21. t_Fe2
   Fe2+ [boundary] <-> Fe2+ [cytosol]

22. t_fe3
   fe3 [boundary] <-> fe3 [cytosol]

23. t_Acetaldehyde
   Acetaldehyde [boundary] <-> Acetaldehyde [cytosol]

24. t_AMP
   AMP [boundary] <-> AMP [cytosol]

25. t_Amylotriose
   Amylotriose [boundary] <-> Amylotriose [cytosol]

26. t_BIOT
   BIOT [boundary] <-> BIOT [cytosol]

27. t_Choline
   Choline [boundary] <-> Choline [cytosol]

28. t_DAlanine
   D-Alanine [boundary] <-> D-Alanine [cytosol]

29. t_Deoxyadenosine
   Deoxyadenosine [boundary] <-> Deoxyadenosine [cytosol]

30. t_Deoxyguanosine
   Deoxyguanosine [boundary] <-> Deoxyguanosine [cytosol]

31. t_Deoxyuridine
   Deoxyuridine [boundary] <-> Deoxyuridine [cytosol]

32. t_DRibose
   D-Ribose [boundary] <-> D-Ribose [cytosol]

33. t_Glycerol
   Glycerol [boundary] <-> Glycerol [cytosol]

34. t_GSH
   GSH [boundary] <-> GSH [cytosol]

35. t_Guanine
   Guanine [boundary] <-> Guanine [cytosol]

36. t_H2S2O3
   H2S2O3 [boundary] <-> H2S2O3 [cytosol]

37. t_Heme
   Heme [boundary] <-> Heme [cytosol]

38. t_Homocysteine
   Homocysteine [boundary] <-> Homocysteine [cytosol]

39. t_HYXN
   HYXN [boundary] <-> HYXN [cytosol]

40. t_LACT
   LACT [boundary] <-> LACT [cytosol]

41. t_LAlanine
   L-Alanine [boundary] <-> L-Alanine [cytosol]

42. t_LArabinose
   L-Arabinose [boundary] <-> L-Arabinose [cytosol]

43. t_LArginine
   L-Arginine [boundary] <-> L-Arginine [cytosol]

44. t_LAsparagine
   L-Asparagine [boundary] <-> L-Asparagine [cytosol]

45. t_LAspartate
   L-Aspartate [boundary] <-> L-Aspartate [cytosol]

46. t_LCysteine
   L-Cysteine [boundary] <-> L-Cysteine [cytosol]

47. t_LGlutamate
   L-Glutamate [boundary] <-> L-Glutamate [cytosol]

48. t_LGlutamine
   L-Glutamine [boundary] <-> L-Glutamine [cytosol]

49. t_LHistidine
   L-Histidine [boundary] <-> L-Histidine [cytosol]

50. t_LInositol
   L-Inositol [boundary] <-> L-Inositol [cytosol]

51. t_LIsoleucine
   L-Isoleucine [boundary] <-> L-Isoleucine [cytosol]

52. t_LLeucine
   L-Leucine [boundary] <-> L-Leucine [cytosol]

53. t_LLysine
   L-Lysine [boundary] <-> L-Lysine [cytosol]

54. t_LMethionine
   L-Methionine [boundary] <-> L-Methionine [cytosol]

55. t_LPhenylalanine
   L-Phenylalanine [boundary] <-> L-Phenylalanine [cytosol]

56. t_LThreonine
   L-Threonine [boundary] <-> L-Threonine [cytosol]

57. t_LTryptophan
   L-Tryptophan [boundary] <-> L-Tryptophan [cytosol]

58. t_LTyrosine
   L-Tyrosine [boundary] <-> L-Tyrosine [cytosol]

59. t_LValine
   L-Valine [boundary] <-> L-Valine [cytosol]

60. t_Maltose
   Maltose [boundary] <-> Maltose [cytosol]

61. t_Niacin
   Niacin [boundary] <-> Niacin [cytosol]

62. t_Ornithine
   Ornithine [boundary] <-> Ornithine [cytosol]

63. t_PPi
   PPi [boundary] <-> PPi [cytosol]

64. t_5Deoxyadenosine
   5'-Deoxyadenosine [boundary] <-> 5'-Deoxyadenosine [cytosol]

65. t_Acetoacetate
   Acetoacetate [boundary] <-> Acetoacetate [cytosol]

66. t_Calomide
   Calomide [boundary] <-> Calomide [cytosol]

67. t_Citrate
   Citrate [boundary] <-> Citrate [cytosol]

68. t_CysGly
   Cys-Gly [boundary] <-> Cys-Gly [cytosol]

69. t_Dulcose
   Dulcose [boundary] <-> Dulcose [cytosol]

70. t_Glycine
   Glycine [boundary] <-> Glycine [cytosol]

71. t_Glycolaldehyde
   Glycolaldehyde [boundary] <-> Glycolaldehyde [cytosol]

72. t_LProline
   L-Proline [boundary] <-> L-Proline [cytosol]

73. t_Maltohexaose
   Maltohexaose [boundary] <-> Maltohexaose [cytosol]

74. t_Methanol
   Methanol [boundary] <-> Methanol [cytosol]

75. t_Putrescine
   Putrescine [boundary] <-> Putrescine [cytosol]

76. t_Pyridoxal
   Pyridoxal [boundary] <-> Pyridoxal [cytosol]

77. t_Riboflavin
   Riboflavin [boundary] <-> Riboflavin [cytosol]

78. t_Sorbitol
   Sorbitol [boundary] <-> Sorbitol [cytosol]

79. t_Spermidine
   Spermidine [boundary] <-> Spermidine [cytosol]

80. t_Sucrose
   Sucrose [boundary] <-> Sucrose [cytosol]

81. t_Thiamin
   Thiamin [boundary] <-> Thiamin [cytosol]

82. t_TRHL
   TRHL [boundary] <-> TRHL [cytosol]

83. t_Uracil
   Uracil [boundary] <-> Uracil [cytosol]

84. t_Mn2+
   Mn2+ [boundary] <-> Mn2+ [cytosol]

85. t_Fumarate
   Fumarate [boundary] <-> Fumarate [cytosol]

86. t_Adenine
   Adenine [boundary] <-> Adenine [cytosol]

87. t_Co2+
   Co2+ [boundary] <-> Co2+ [cytosol]

88. t_D-Glutamate
   D-Glutamate [boundary] <-> D-Glutamate [cytosol]

89. t_Chorismate
   Chorismate [boundary] <-> Chorismate [cytosol]

90. t_Folate
   Folate [boundary] <-> Folate [cytosol]

91. t_N-Acetyl-D-mannosamine
   N-Acetyl-D-mannosamine [boundary] <-> N-Acetyl-D-mannosamine [cytosol]

92. t_Siroheme
   Siroheme [boundary] <-> Siroheme [cytosol]

93. t_Menaquinone 7
   Menaquinone 7 [boundary] <-> Menaquinone 7 [cytosol]

94. NADH dehydrogenase (menaquinone-7 & 4 protons), EC 1.6.5.3
   NADH [cytosol] + 5 H+ [cytosol] + Menaquinone 7 [cytosol] -> NAD [cytosol] + mql7 [cytosol] + 4 H+ [extracellularC]

95. NADH dehydrogenase (Menaquinone 7 & 2 protons)
   NADH [cytosol] + 3 H+ [cytosol] + Menaquinone 7 [cytosol] -> NAD [cytosol] + mql7 [cytosol] + 2 H+ [extracellularC]

96. t_2-Demethylmenaquinone 8
   2-Demethylmenaquinone 8 [boundary] <-> 2-Demethylmenaquinone 8 [cytosol]

97. NADH dehydrogenase (demethylmenaquinone-8 & 3 protons) (periplasm), EC 1.6.5.3
   NADH [cytosol] + 2-Demethylmenaquinone 8 [cytosol] + H+ [extracellularC] -> NAD [cytosol] + 2-Demethylmenaquinol 8 [cytosol]

98. NADH dehydrogenase (demethylmenaquinone-8 & 2.8 protons), EC 1.6.5.3
   NADH [cytosol] + 3.8 H+ [cytosol] + 2-Demethylmenaquinone 8 [cytosol] -> NAD [cytosol] + 2-Demethylmenaquinol 8 [cytosol] + 2.8 H+ [extracellularC]

99. t_Menaquinone 8
   Menaquinone 8 [boundary] <-> Menaquinone 8 [cytosol]

100. NADH dehydrogenase (menaquinone-8 & 3 protons) (periplasm), EC 1.6.5.3
   NADH [cytosol] + 4 H+ [cytosol] + Menaquinone 8 [cytosol] -> NAD [cytosol] + Menaquinol 8 [cytosol] + 3 H+ [extracellularC]

101. NADH dehydrogenase (menaquinone-8 & 2 protons), EC 1.6.5.3
   NADH [cytosol] + 3 H+ [cytosol] + Menaquinone 8 [cytosol] -> NAD [cytosol] + Menaquinol 8 [cytosol] + 2 H+ [extracellularC]

102. t_Ubiquinone-8
   Ubiquinone-8 [boundary] <-> Ubiquinone-8 [cytosol]

103. t_2-Oxobutyrate
   2-Oxobutyrate [boundary] <-> 2-Oxobutyrate [cytosol]

104. t_3MOP
   3MOP [boundary] <-> 3MOP [cytosol]

105. t_Neu5Ac
   Neu5Ac [boundary] <-> Neu5Ac [cytosol]

106. t_Glycerol-3-phosphate
   Glycerol-3-phosphate [boundary] <-> Glycerol-3-phosphate [cytosol]

107. t_H+
   H+ [boundary] <-> H+ [cytosol]

108. t_Nicotinamide ribonucleotide
   Nicotinamide ribonucleotide [boundary] <-> Nicotinamide ribonucleotide [cytosol]

109. t_PAN
   PAN [boundary] <-> PAN [cytosol]

110. t_Pyridoxal phosphate
   Pyridoxal phosphate [boundary] <-> Pyridoxal phosphate [cytosol]

111. t_Zn2+
   Zn2+ [boundary] <-> Zn2+ [cytosol]

112. t_1,2-Diacyl-sn-glycerol dioctadecanoyl
   1,2-Diacyl-sn-glycerol dioctadecanoyl [boundary] <-> 1,2-Diacyl-sn-glycerol dioctadecanoyl [cytosol]

113. t_meso-2,6-Diaminopimelate
   meso-2,6-Diaminopimelate [boundary] <-> meso-2,6-Diaminopimelate [cytosol]

114. t_L-Serine
   L-Serine [boundary] <-> L-Serine [cytosol]

115. t_D-Fructose
   D-Fructose [boundary] <-> D-Fructose [cytosol]

116. t_D-Mannose
   D-Mannose [boundary] <-> D-Mannose [cytosol]

117. t_beta D-Galactose
   beta D-Galactose [boundary] <-> beta D-Galactose [cytosol]

118. t_L-Fucose
   L-Fucose [boundary] <-> L-Fucose [cytosol]

119. t_Arabinan
   Arabinan [boundary] <-> Arabinan [cytosol]

120. t_Starch
   Starch [boundary] <-> Starch [cytosol]

121. t_Melibiose
   Melibiose [boundary] <-> Melibiose [cytosol]

122. t_Amylose
   Amylose [boundary] <-> Amylose [cytosol]

123. t_Raffinose_Melitose
   Melitose [boundary] <-> Melitose [cytosol]

124. t_Isovaleric_acid
   Isovaleric acid [boundary] <-> Isovaleric acid [cytosol]

125. t_H2O2
   H2O2 [boundary] <-> H2O2 [cytosol]

126. NADH dehydrogenase (ubiquinone-8 & 3 protons) (periplasm), EC 1.6.5.3
   NADH [cytosol] + 4 H+ [cytosol] + Ubiquinone-8 [cytosol] -> NAD [cytosol] + Ubiquinol-8 [cytosol] + 3 H+ [extracellularC]

127. NADH:ubiquinone oxidoreductase, EC 1.6.5.3, 1.6.99.3
   QH2 [cytosol] -> Q [cytosol] + 2 H+ [extracellularC]

128. NADH dehydrogenase (ubiquinone-8 & 4 protons), EC 1.6.5.3
   NADH [cytosol] + 5 H+ [cytosol] + Ubiquinone-8 [cytosol] -> NAD [cytosol] + Ubiquinol-8 [cytosol] + 4 H+ [extracellularC]

129. NADH dehydrogenase (methylmenaquinone-7 & 4 protons), EC 1.6.5.3
   NADH [cytosol] + 5 H+ [cytosol] + methylmenaquinone 7 [cytosol] -> NAD [cytosol] + methymenaquinol 7 [cytosol] + 4 H+ [extracellularC]

130. NADH dehydrogenase (ubiquinone-8 & 3.5 protons), EC 1.6.5.3
   NADH [cytosol] + 4.5 H+ [cytosol] + Ubiquinone-8 [cytosol] -> NAD [cytosol] + Ubiquinol-8 [cytosol] + 3.5 H+ [extracellularC]

131. t_Sulfite
   Sulfite [boundary] <-> Sulfite [cytosol]

Subsystem: Transport